Cysteine biosynthesis in Desulfonema limicola 5ac10

Genome GCF_017377355.1 (Thermodesulfobacteriota); 5 of 8 orthologous groups present.

- MET3, Sulfate adenylyltransferase small subunit (COG2046; EC 2.7.7.4): dnl_RS08840 (WP_207691367.1, 571 aa), dnl_RS29105 (WP_207689709.1, 418 aa)
  sulfate + ATP + H(+) = adenosine 5'-phosphosulfate + diphosphate
- CysC, Adenylylsulfate kinase (COG0529; EC 2.7.1.25): dnl_RS08840 (WP_207691367.1, 571 aa)
  adenosine 5'-phosphosulfate + ATP = 3'-phosphoadenylyl sulfate + ADP + H(+)
- CysH, Phosphoadenylyl sulfate (PAPS) reductase (COG0175; EC 1.8.4.8): dnl_RS02460 (WP_207690194.1, 200 aa), dnl_RS05285 (WP_207690713.1, 271 aa), dnl_RS05295 (WP_207690714.1, 191 aa), dnl_RS05935 (WP_207690836.1, 540 aa), dnl_RS28920 (WP_207689675.1, 393 aa)
  [thioredoxin]-disulfide + sulfite + adenosine 3',5'-bisphosphate + 2 H(+) = [thioredoxin]-dithiol + 3'-phosphoadenylyl sulfate
- CysE, Serine acetyltransferase (COG1045; EC 2.3.1.30): dnl_RS08670 (WP_207691336.1, 316 aa)
  L-serine + acetyl-CoA = O-acetyl-L-serine + CoA
- CysK, Cysteine synthase (COG0031; EC 2.5.1.47): dnl_RS08675 (WP_207691337.1, 307 aa), dnl_RS09855 (WP_207691560.1, 760 aa)
  O-acetyl-L-serine + hydrogen sulfide = L-cysteine + acetate
Not found in this genome: CysN (COG2895), CysJ (COG0369), CysI (COG0155)
